Organism: Lactuca sativa
Source: MapMan bin assignment (PLAZA 5.0)

Genes assigned to this bin (3):
- Lsat_1_v5_gn_1_91760
- Lsat_1_v5_gn_1_77721
- Lsat_1_v5_gn_2_30700

MapMan bin: Carbohydrate metabolism > nucleotide sugar biosynthesis > UDP-N-acetylglucosamine biosynthesis > salvage biosynthesis > N-acetylglucosamine kinase
Identifier: 3.13.9.2.1
Parent bin: Carbohydrate metabolism > nucleotide sugar biosynthesis > UDP-N-acetylglucosamine biosynthesis > salvage biosynthesis
